Organism: Pseudomonas alkylphenolica. Proteins placed by automatic annotation (unreviewed entries).

Sub-pathway: KDO(2)-lipid A from CMP-3-deoxy-D-manno-octulosonate and lipid IV(A)
Step 3 of 4: Kdo2-lipid IVA acyltransferase (EC 2.3.1.241). Genes: lpxL (GPJ81_07215, A0A6I6GWS3)
  an alpha-Kdo-(2->4)-alpha-Kdo-(2->6)-lipid IVA + a fatty acyl-[ACP] = an alpha-Kdo-(2->4)-alpha-Kdo-(2->6)-(acyl)-lipid IVA + holo-[ACP] [RHEA:69396]

Not placed at a step:
Other members. Genes: acpP (GPJ81_08035, A0A077FA77)

Pathway: KDO(2)-lipid A biosynthesis (glycolipid biosynthesis) in Pseudomonas alkylphenolica.
